One subsystem of AGORA2 Alistipes onderdonkii ERR1203947, a genome-scale metabolic model of Alistipes onderdonkii ERR1203947, version 2.01: 4 reactions and 3 genes.

reaction | equation | compartment | EC | gene rule | PMID
Myo-Inositol 1-Phosphatase | H2O + 1D-myo-inositol 1-phosphate(2-) → myo-inositol + phosphate | cytosol | 3.1.3.25 | ERR1203947.contigs.RAST.CDS.1482 | -
inositol 2 dehydrogenase | myo-inositol + NAD+ → 2-Inosose + H+ + NADH | cytosol | 1.1.1.18 | ERR1203947.contigs.RAST.CDS.2940 or ERR1203947.contigs.RAST.CDS.2942 | -
Myo-Inositol 3-Phosphatase | H2O + 1D-myo-inositol 3-phosphate(2-) → myo-inositol + phosphate | cytosol | 3.1.3.25 | ERR1203947.contigs.RAST.CDS.1482 | -
Myo-Inositol 4-Phosphatase | H2O + 1D-myo-inositol 4-phosphate(2-) → myo-inositol + phosphate | cytosol | 3.1.3.25 | ERR1203947.contigs.RAST.CDS.1482 | -

Subsystem: Inositol phosphate metabolism